Coenzyme A biosynthesis in Allomuricauda ruestringensis DSM 13258

Class: Cofactor biosynthesis. Proteins placed by automatic annotation (unreviewed entries).

Sub-pathway: CoA from (R)-pantothenate
Step 1 of 5: pantothenate kinase (EC 2.7.1.33). Genes: coaX (Murru_0896, G2PKW4)
  (R)-pantothenate + ATP = (R)-4'-phosphopantothenate + ADP + H(+) [RHEA:16373]
Step 3 of 5: phosphopantothenoylcysteine decarboxylase (EC 4.1.1.36); phosphopantothenate--cysteine ligase (CTP) (EC 6.3.2.5). Genes: coaBC (Murru_3461, G2PNR0)
  N-[(R)-4-phosphopantothenoyl]-L-cysteine + H(+) = (R)-4'-phosphopantetheine + CO2 [RHEA:16793]
  (R)-4'-phosphopantothenate + L-cysteine + CTP = N-[(R)-4-phosphopantothenoyl]-L-cysteine + CMP + diphosphate + H(+) [RHEA:19397]
Step 4 of 5: pantetheine-phosphate adenylyltransferase (EC 2.7.7.3). Genes: coaD (Murru_2124, G2PLS6)
  (R)-4'-phosphopantetheine + ATP + H(+) = 3'-dephospho-CoA + diphosphate [RHEA:19801]
Step 5 of 5: dephospho-CoA kinase (EC 2.7.1.24). Genes: coaE (Murru_3455, G2PNQ4)
  3'-dephospho-CoA + ATP = ADP + CoA + H(+) [RHEA:18245]
